# Methane metabolism - Xanthomonas phaseoli
KEGG pathway xph00680
Organism: Xanthomonas phaseoli (Prokaryotes > Bacteria > other Gammaproteobacteria > Xanthomonas)
Genes are placed on KEGG's reference pathway by orthology. The organism may not use every step.
Class: Metabolism > Energy metabolism

Methane is metabolized principally by methanotrophs and methanogens in the global carbon cycle. Methanotrophs consume methane as the only source of carbon, while methanogens produce methane as a metabolic byproduct. Methylotrophs, which are microorganisms that can obtain energy for growth by oxidizing one-carbon compounds, such as methanol and methane, are situated between methanotrophs and methanogens. Methanogens can obtain energy for growth by converting a limited number of substrates to methane under anaerobic conditions. Three types of methanogenic pathways are known: CO2 to methane, methanol to methane, and acetate to methane. Methanogens use 2-mercaptoethanesulfonate (CoM; coenzyme M) as the terminal methyl carrier in methanogenesis and have four enzymes for CoM biosynthesis. Coenzyme B-Coenzyme M heterodisulfide reductase (Hdr), requiring for the final reaction steps of methanogenic pathway, is divided into two types: cytoplasmic HdrABC in most methanogens and membrane-bound HdrED in Methanosarcina species. In methanotrophs and methyltrophs methane is oxidized to form formaldehyde, which is at the diverging point for further oxidation to CO2 for energy source and assimilation for biosynthesis. There are three pathways that convert formaldehyde to C2 or C3 compounds: serine pathway, ribulose monophosphate pathway, and xylulose monophosphate pathway. The first two pathways are found in prokaryotes and the third is found in yeast. As a special case of methylotrophs, various amines can be used as carbon sources in trimethylamine metabolism.

## Serine biosynthesis, glycerate-3P => serine (module M00020, partly present)
Step 1: 3-Phospho-D-glycerate => 3-Phosphonooxypyruvate. 3-Phospho-D-glycerate + NAD+ <=> 3-Phosphonooxypyruvate + NADH + H+ (R01513, EC 1.1.1.95). Catalysed by D-3-phosphoglycerate dehydrogenase / 2-oxoglutarate reductase: XppCFBP6546P_11710 (XppCFBP6546_11710), serA (XppCFBP6546_20020).
Step 2: 3-Phosphonooxypyruvate => O-Phospho-L-serine. O-Phospho-L-serine + 2-Oxoglutarate <=> 3-Phosphonooxypyruvate + L-Glutamate (R04173, EC 2.6.1.52). Catalysed by phosphoserine aminotransferase: serC (XppCFBP6546_18545).
Step 3: O-Phospho-L-serine => L-Serine. Reaction R00582. No gene is listed for this step.

## Further reactions
* Glycine => L-Serine. 5,10-Methylenetetrahydrofolate + Glycine + H2O <=> Tetrahydrofolate + L-Serine (R00945, EC 2.1.2.1). Catalysed by glycine hydroxymethyltransferase: XppCFBP6546P_07720 (XppCFBP6546_07720).
* 2-Phospho-D-glycerate <=> Phosphoenolpyruvate. 2-Phospho-D-glycerate <=> Phosphoenolpyruvate + H2O (R00658, EC 4.2.1.11). Catalysed by enolase 1/2/3: eno (XppCFBP6546_18880).
* Phosphoenolpyruvate => Oxaloacetate. Orthophosphate + Oxaloacetate <=> H2O + Phosphoenolpyruvate + CO2 (R00345, EC 4.1.1.31). Catalysed by phosphoenolpyruvate carboxylase: ppc (XppCFBP6546_07410).
* Oxaloacetate => (S)-Malate. (S)-Malate + NAD+ <=> Oxaloacetate + NADH + H+ (R00342, EC 1.1.1.37). Catalysed by malate dehydrogenase: XppCFBP6546P_06460 (XppCFBP6546_06460).
* Acetate <=> Acetyl-CoA. ATP + Acetate + CoA <=> AMP + Diphosphate + Acetyl-CoA (R00235, EC 6.2.1.1). Catalysed by acetyl-CoA synthetase: acs (XppCFBP6546_13490).
* (2R)-3-Sulfolactate => 3-Sulfopyruvate. (2R)-3-Sulfolactate + NAD+ <=> 3-Sulfopyruvate + NADH + H+ (R07136, EC 1.1.1.37). Catalysed by malate dehydrogenase: XppCFBP6546P_06460.
* Glycerone phosphate <=> D-Fructose 1,6-bisphosphate. D-Fructose 1,6-bisphosphate <=> Glycerone phosphate + D-Glyceraldehyde 3-phosphate (R01068, EC 4.1.2.13). Catalysed by fructose-bisphosphate aldolase, class I: XppCFBP6546P_17540 (XppCFBP6546_17540).
* D-Fructose 1,6-bisphosphate => D-Fructose 6-phosphate. D-Fructose 1,6-bisphosphate + H2O <=> D-Fructose 6-phosphate + Orthophosphate (R00762, EC 3.1.3.11). Catalysed by fructose-1,6-bisphosphatase I: XppCFBP6546P_11300 (XppCFBP6546_11300).
* D-Fructose 6-phosphate => D-Fructose 1,6-bisphosphate. ATP + D-Fructose 6-phosphate <=> ADP + D-Fructose 1,6-bisphosphate (R00756, EC 2.7.1.11). Catalysed by ATP-dependent phosphofructokinase / diphosphate-dependent phosphofructokinase: XppCFBP6546P_17005 (XppCFBP6546_17005).
* Methanol => Formaldehyde. Methanol + 2 Ferricytochrome cL <=> Formaldehyde + 2 Ferrocytochrome cL + 2 H+ (R01146, EC 1.1.2.10). Catalysed by lanthanide-dependent methanol dehydrogenase: XppCFBP6546P_08380 (XppCFBP6546_08380).
* L-Serine => 5,10-Methylenetetrahydromethanopterin. L-Serine + 5,6,7,8-Tetrahydromethanopterin <=> 5,10-Methylenetetrahydromethanopterin + Glycine + H2O (R09099, EC 2.1.2.1). Catalysed by glycine hydroxymethyltransferase: XppCFBP6546P_07720.
* 2-Phospho-D-glycerate <=> 3-Phospho-D-glycerate (R01518, EC 5.4.2.11). Catalysed by 2,3-bisphosphoglycerate-dependent phosphoglycerate mutase: gpmA (XppCFBP6546_21500).
* Pyruvate => Phosphoenolpyruvate. ATP + Pyruvate + H2O <=> AMP + Phosphoenolpyruvate + Orthophosphate (R00199, EC 2.7.9.2). Catalysed by pyruvate, water dikinase: ppsA (XppCFBP6546_01780).
* Formaldehyde <=> S-(Hydroxymethyl)glutathione. Glutathione + Formaldehyde <=> S-(Hydroxymethyl)glutathione (R06982, EC 4.4.1.22). Catalysed by S-(hydroxymethyl)glutathione synthase: gfa (XppCFBP6546_16605).
* S-(Hydroxymethyl)glutathione => S-Formylglutathione. S-(Hydroxymethyl)glutathione + NAD+ <=> S-Formylglutathione + NADH + H+ (R06983, EC 1.1.1.284). Catalysed by S-(hydroxymethyl)glutathione dehydrogenase / alcohol dehydrogenase: XppCFBP6546P_08360 (XppCFBP6546_08360), XppCFBP6546P_16600 (XppCFBP6546_16600).
* S-Formylglutathione => Formate. S-Formylglutathione + H2O <=> Formate + Glutathione (R00527, EC 3.1.2.12). Catalysed by S-formylglutathione hydrolase: fghA (XppCFBP6546_16610).

## Compounds on the reference map, across all species
CO2; Pyruvate; Acetyl-CoA; Acetate; Oxaloacetate; Glycine; Glyoxylate; Formate; L-Serine; Formaldehyde; Phosphoenolpyruvate; L-Tyrosine; D-Fructose 6-phosphate; Tetrahydrofolate; Glycerone phosphate; D-Glyceraldehyde 3-phosphate; Methanol; 5,10-Methylenetetrahydrofolate; (S)-Malate; Hydroxypyruvate; Glycerone; 3-Phospho-D-glycerate; D-Ribulose 5-phosphate; Methylamine; Acetyl phosphate; D-Xylulose 5-phosphate; CO; D-Glycerate; 2-Oxoadipate; D-Fructose 1,6-bisphosphate; Tyramine; Dimethylamine; Trimethylamine; Sulfoacetaldehyde; 2-Phospho-D-glycerate; Methanofuran; Coenzyme F420; Formylmethanofuran; O-Phospho-L-serine; S-Formylglutathione; N-Methyl-L-glutamate; Reduced coenzyme F420; Trimethylamine N-oxide; 5,6,7,8-Tetrahydromethanopterin; 5-Formyl-5,6,7,8-tetrahydromethanopterin; Methane; 3-Phosphonooxypyruvate; Coenzyme M; 2-(Methylthio)ethanesulfonate; 5,10-Methenyltetrahydromethanopterin; L-Malyl-CoA; 5,10-Methylenetetrahydromethanopterin; 5-Methyl-5,6,7,8-tetrahydromethanopterin; Coenzyme B; 5-Amino-6-(1-D-ribitylamino)uracil; Coenzyme M 7-mercaptoheptanoylthreonine-phosphate heterodisulfide; 3-Sulfopyruvate; D-arabino-Hex-3-ulose 6-phosphate; (2R)-O-Phospho-3-sulfolactate; (2R)-3-Sulfolactate; S-(Hydroxymethyl)glutathione; (R)-(Homo)2-citrate; 2-Oxopimelate; 2-Oxosuberate; 7-Oxoheptanoic acid; 7-Mercaptoheptanoic acid; 7-Mercaptoheptanoylthreonine; (-)-threo-Iso(homo)2-citrate; (R)-(Homo)3-citrate; (-)-threo-Iso(homo)3-citrate; 5-Methyl-H4SPT; Tetrahydrosarcinapterin; Coenzyme F420-3; Coenzyme F420-1; Coenzyme F420-0; 7,8-Didemethyl-8-hydroxy-5-deazariboflavin; (2S)-Lactyl-2-diphospho-5'-guanosine; (2S)-2-Phospholactate; cis-(Homo)2-aconitate; cis-(Homo)3-aconitate; gamma-Glutamyltyramine; (5-Formylfuran-3-yl)methyl phosphate; [5-(Aminomethyl)furan-3-yl]methyl phosphate; [5-(Aminomethyl)furan-3-yl]methyl diphosphate; (4-{4-[2-(gamma-L-Glutamylamino)ethyl]phenoxymethyl}furan-2-yl)methanamine; 5-Amino-5-(4-hydroxybenzyl)-6-(D-ribitylimino)-5,6-dihydrouracil; Dehydro coenzyme F420-0; Enolpyruvoyl-2-diphospho-5'-guanosine

## Related pathways
* Glycolysis / Gluconeogenesis; Pentose phosphate pathway; Glycine, serine and threonine metabolism; Lysine biosynthesis; Glyoxylate and dicarboxylate metabolism; Other carbon fixation pathways; Riboflavin metabolism; Folate biosynthesis; Nitrogen metabolism; Sulfur metabolism
